Pathway: D-Amino acid metabolism - Plantactinospora sp. BB1
KEGG pathway plat00470
Organism: Plantactinospora sp. BB1 (Prokaryotes > Bacteria > Actinomycetota > Plantactinospora)
Derived from the reference map by orthology, which does not show that the pathway is active here.
Class: Metabolism > Metabolism of other amino acids

[Reactions]
cis-4-Hydroxy-D-proline => 1-Pyrroline-4-hydroxy-2-carboxylate. cis-4-Hydroxy-D-proline + Acceptor <=> 1-Pyrroline-4-hydroxy-2-carboxylate + Reduced acceptor (R11428, EC 1.5.99.-). Catalysed by D-hydroxyproline dehydrogenase subunit beta: C6W10_05215; D-hydroxyproline dehydrogenase subunit alpha: C6W10_05205.
1-Pyrroline-4-hydroxy-2-carboxylate => 2,5-Dioxopentanoate. 1-Pyrroline-4-hydroxy-2-carboxylate + H2O <=> 2,5-Dioxopentanoate + Ammonia (R02280, EC 3.5.4.22). Catalysed by 1-pyrroline-4-hydroxy-2-carboxylate deaminase: C6W10_05200.
cis-4-Hydroxy-D-proline => 1-Pyrroline-4-hydroxy-2-carboxylate. cis-4-Hydroxy-D-proline + Oxygen <=> 1-Pyrroline-4-hydroxy-2-carboxylate + Hydrogen peroxide (R04221, EC 1.4.3.3). Catalysed by D-amino-acid oxidase: C6W10_05870, C6W10_25355.
D-Ornithine => 5-Amino-2-oxopentanoic acid. D-Ornithine + H2O + Oxygen <=> 5-Amino-2-oxopentanoic acid + Ammonia + Hydrogen peroxide (R02457, EC 1.4.3.3). Catalysed by D-amino-acid oxidase: C6W10_05870, C6W10_25355.
D-Arginine => 5-Guanidino-2-oxopentanoate. D-Arginine + H2O + Oxygen <=> 5-Guanidino-2-oxopentanoate + Ammonia + Hydrogen peroxide (R02923, EC 1.4.3.3). Catalysed by D-amino-acid oxidase: C6W10_05870, C6W10_25355.
L-Alanine <=> D-Alanine (R00401, EC 5.1.1.1). Catalysed by alanine racemase: alr (C6W10_17015), alr (C6W10_22410), C6W10_24255.
D-Alanine => D-Alanyl-D-alanine. ATP + 2 D-Alanine <=> ADP + Orthophosphate + D-Alanyl-D-alanine (R01150, EC 6.3.2.4). Catalysed by D-alanine-D-alanine ligase: C6W10_13710, C6W10_17020, C6W10_22405, C6W10_30075.
D-Glutamine => D-Glutamate. D-Glutamine + H2O <=> D-Glutamate + Ammonia (R01579, EC 3.5.1.2). Catalysed by phosphoribosylformylglycinamidine synthase subunit PurQ / glutaminase: C6W10_31065.
N-Acetyl-D-glutamate <=> N-Acetyl-L-glutamate (R13097, EC 5.1.1.25). Catalysed by L-Ala-D/L-Glu epimerase / N-acetyl-D-glutamate racemase: C6W10_36135.
L-Proline <=> D-Proline (R01255, EC 5.1.1.4). Catalysed by proline racemase: C6W10_05195.
D-Proline => 1-Pyrroline-2-carboxylate. D-Proline + Oxygen <=> 1-Pyrroline-2-carboxylate + Hydrogen peroxide (R02894, EC 1.4.3.3). Catalysed by D-amino-acid oxidase: C6W10_05870, C6W10_25355.
LL-2,6-Diaminoheptanedioate <=> meso-2,6-Diaminoheptanedioate (R02735, EC 5.1.1.7). Catalysed by diaminopimelate epimerase: C6W10_14925.
meso-2,6-Diaminoheptanedioate => L-Lysine. meso-2,6-Diaminoheptanedioate <=> L-Lysine + CO2 (R00451, EC 4.1.1.20). Catalysed by diaminopimelate decarboxylase: C6W10_03850, C6W10_11155, C6W10_19805, C6W10_20195, lysA (C6W10_23260), lysA (C6W10_35980).
D-Lysine <=> (2R,5S)-2,5-Diaminohexanoate (R02852, EC 5.4.3.3). Catalysed by beta-lysine 5,6-aminomutase alpha subunit: C6W10_18270.
